Chorismate biosynthesis in Mucilaginibacter ginsenosidivorans

Class: Metabolic intermediate biosynthesis. Proteins placed by automatic annotation (unreviewed entries).

Sub-pathway: chorismate from D-erythrose 4-phosphate and phosphoenolpyruvate
Step 3 of 7: 3-dehydroquinate dehydratase (EC 4.2.1.10). Genes: aroQ (FRZ54_18790, A0A5B8V1J8)
  3-dehydroquinate = 3-dehydroshikimate + H2O [RHEA:21096]
Step 5 of 7: shikimate kinase (EC 2.7.1.71). Genes: aroK (FRZ54_08835, A0A5B8UW69)
  shikimate + ATP = 3-phosphoshikimate + ADP + H(+) [RHEA:13121]
Step 6 of 7: 3-phosphoshikimate 1-carboxyvinyltransferase (EC 2.5.1.19). Genes: aroA (FRZ54_14565, A0A5B8UXJ0)
  3-phosphoshikimate + phosphoenolpyruvate = 5-O-(1-carboxyvinyl)-3-phosphoshikimate + phosphate [RHEA:21256]
Step 7 of 7: chorismate synthase (EC 4.2.3.5). Genes: aroC (FRZ54_14560, A0A5B8UYT8)
  5-O-(1-carboxyvinyl)-3-phosphoshikimate = chorismate + phosphate [RHEA:21020]
